Organism: Tolypothrix tenuis PCC 7101. Proteins placed by automatic annotation (unreviewed entries).

Member: 5-amino-6-(D-ribitylamino)uracil--L-tyrosine 4-hydroxyphenyl transferase (EC 2.5.1.147). Genes: cofH (NIES37_05500, A0A1Z4MT16)
  5-amino-6-(D-ribitylamino)uracil + L-tyrosine + S-adenosyl-L-methionine = 5-amino-5-(4-hydroxybenzyl)-6-(D-ribitylimino)-5,6-dihydrouracil + 2-iminoacetate + 5'-deoxyadenosine + L-methionine + H(+) [RHEA:55200]
Member: 7,8-didemethyl-8-hydroxy-5-deazariboflavin synthase (EC 4.3.1.32). Genes: cofG (NIES37_59420, A0A1Z4N8A7)
  5-amino-5-(4-hydroxybenzyl)-6-(D-ribitylimino)-5,6-dihydrouracil + S-adenosyl-L-methionine = 7,8-didemethyl-8-hydroxy-5-deazariboflavin + 5'-deoxyadenosine + L-methionine + NH4(+) + H(+) [RHEA:55204]

Pathway: coenzyme F0 biosynthesis (cofactor biosynthesis) in Tolypothrix tenuis PCC 7101.
